L-valine biosynthesis in Nocardioides flavescens

Class: Amino-acid biosynthesis. Proteins placed by automatic annotation (unreviewed entries).

Sub-pathway: L-valine from pyruvate
Step 1 of 4: acetolactate synthase (EC 2.2.1.6). Genes: GRQ65_01085 (A0A6L7ENC1), ilvN (GRQ65_01080, A0A6L7EVX6)
  2 pyruvate + H(+) = (2S)-2-acetolactate + CO2 [RHEA:25249]
Step 2 of 4: ketol-acid reductoisomerase (NADP(+)) (EC 1.1.1.86); ketol-acid reductoisomerase [NAD(P)(+)] (EC 1.1.1.383). Genes: ilvC (GRQ65_01075, A0A6L7ERD2)
  (2R)-2,3-dihydroxy-3-methylbutanoate + NADP(+) = (2S)-2-acetolactate + NADPH + H(+) [RHEA:22068]
  (2R,3R)-2,3-dihydroxy-3-methylpentanoate + NADP(+) = (S)-2-ethyl-2-hydroxy-3-oxobutanoate + NADPH + H(+) [RHEA:13493]
Step 3 of 4: dihydroxy-acid dehydratase (EC 4.2.1.9). Genes: ilvD (GRQ65_01160, A0A6L7EVB9)
  (2R)-2,3-dihydroxy-3-methylbutanoate = 3-methyl-2-oxobutanoate + H2O [RHEA:24809]
  (2R,3R)-2,3-dihydroxy-3-methylpentanoate = (S)-3-methyl-2-oxopentanoate + H2O [RHEA:27694]
Step 4 of 4: branched-chain-amino-acid transaminase (EC 2.6.1.42). Genes: GRQ65_00975 (A0A6L7ERA7)
  L-valine + 2-oxoglutarate = 3-methyl-2-oxobutanoate + L-glutamate [RHEA:24813]
  L-leucine + 2-oxoglutarate = 4-methyl-2-oxopentanoate + L-glutamate [RHEA:18321]
  L-isoleucine + 2-oxoglutarate = (S)-3-methyl-2-oxopentanoate + L-glutamate [RHEA:24801]
